# Carbon fixation pathways in prokaryotes - Leuconostoc koreense
KEGG pathway lkn00720
Organism: Leuconostoc koreense (Prokaryotes > Bacteria > Bacilli > Leuconostoc)
Projected from a reference pathway through KEGG orthologs, so not all of it need apply to this organism.
Only part of this genome's gene assignments is listed here.
Class: Metabolism > Energy metabolism

## Reactions
* Acetyl-CoA => Malonyl-CoA. ATP + Acetyl-CoA + HCO3- <=> ADP + Orthophosphate + Malonyl-CoA (R00742, EC 6.4.1.2). Catalysed by acetyl-CoA carboxylase, biotin carboxylase subunit: accC (FGL74_06015); acetyl-CoA carboxylase carboxyl transferase subunit alpha: FGL74_06025; acetyl-CoA carboxylase carboxyl transferase subunit beta: accD (FGL74_06020); acetyl-CoA carboxylase biotin carboxyl carrier protein: accB (FGL74_06005).
* Acetyl-CoA <=> Acetyl phosphate. Acetyl-CoA + Orthophosphate <=> CoA + Acetyl phosphate (R00230, EC 2.3.1.8). Catalysed by phosphate acetyltransferase: pta (FGL74_02075).

## Modules complete in this genome
* Phosphate acetyltransferase-acetate kinase pathway, acetyl-CoA => acetate (M00579)
